Pathway: alpha-Linolenic acid metabolism - Rhodoferax sp. WC2427
KEGG pathway rhof00592
Organism: Rhodoferax sp. WC2427 (Prokaryotes > Bacteria > Betaproteobacteria > Rhodoferax)
Derived from the reference map by orthology, which does not show that the pathway is active here.
Class: Metabolism > Lipid metabolism

Reactions:
- 3-Oxo-OPC8-CoA => OPC6-CoA. OPC6-CoA + Acetyl-CoA <=> CoA + 3-Oxo-OPC8-CoA (R07891, EC 2.3.1.16). Catalysed by acetyl-CoA acyltransferase: AB3G31_02020, AB3G31_12085.
- 3-Oxo-OPC6-CoA => OPC4-CoA. OPC4-CoA + Acetyl-CoA <=> CoA + 3-Oxo-OPC6-CoA (R07895, EC 2.3.1.16). Catalysed by acetyl-CoA acyltransferase: AB3G31_02020, AB3G31_12085.
- 3-Oxo-OPC4-CoA => (+)-7-Isojasmonic acid CoA. (+)-7-Isojasmonic acid CoA + Acetyl-CoA <=> CoA + 3-Oxo-OPC4-CoA (R07899, EC 2.3.1.16). Catalysed by acetyl-CoA acyltransferase: AB3G31_02020, AB3G31_12085.
- Phosphatidylcholine => (9Z,12Z,15Z)-Octadecatrienoic acid. Phosphatidylcholine + H2O <=> 1-Acyl-sn-glycero-3-phosphocholine + (9Z,12Z,15Z)-Octadecatrienoic acid (R07859, EC 3.1.1.4). Catalysed by phospholipase A1/A2: AB3G31_01645.
- Phosphatidylcholine => (9Z,12Z,15Z)-Octadecatrienoic acid. Phosphatidylcholine + H2O <=> 2-Acyl-sn-glycero-3-phosphocholine + (9Z,12Z,15Z)-Octadecatrienoic acid (R07860, EC 3.1.1.32). Catalysed by phospholipase A1/A2: AB3G31_01645.
